Regulon: Sobic.004G306500 targets
Species: Sorghum bicolor
Database: PlantRegMap
Method: promoter scan with the factor's binding motif, no further support

Genes with the motif in their promoter (441):
Sobic.010G224800, Sobic.002G242000, Sobic.005G089300, Sobic.001G115900, Sobic.003G173600, Sobic.002G384400, Sobic.003G387200, Sobic.001G363000, Sobic.005G092100, Sobic.004G006966, Sobic.001G249200, Sobic.002G210200, Sobic.010G142700, Sobic.002G418400, Sobic.003G017601, Sobic.004G320401, Sobic.003G202300, Sobic.001G081450, Sobic.001G351900, Sobic.008G027500, Sobic.003G375600, Sobic.010G095400, Sobic.003G439501, Sobic.004G334000, Sobic.010G260700,
Sobic.002G021500, Sobic.006G199700, Sobic.008G192800, Sobic.005G141100, Sobic.009G006100, Sobic.002G313850, Sobic.001G531200, Sobic.001G308100, Sobic.009G054400, Sobic.003G160433, Sobic.005G213700, Sobic.006G051850, Sobic.K009600, Sobic.001G292800, Sobic.003G399101, Sobic.002G201400, Sobic.003G238200, Sobic.001G332050, Sobic.004G003600, Sobic.004G115600, Sobic.007G020800, Sobic.003G258300, Sobic.003G203833, Sobic.001G280400, Sobic.009G105900,
Sobic.004G215900, Sobic.006G182900, Sobic.004G078000, Sobic.008G002000, Sobic.001G129200, Sobic.006G047400, Sobic.002G246600, Sobic.010G089700, Sobic.002G306600, Sobic.004G240500, Sobic.003G112001, Sobic.003G423000, Sobic.006G261200, Sobic.003G064700, Sobic.003G074300, Sobic.003G351000, Sobic.001G484400, Sobic.002G132100, Sobic.009G063500, Sobic.004G114000, Sobic.009G167201, Sobic.004G028400, Sobic.005G054900, Sobic.005G101200, Sobic.004G292866,
Sobic.001G261900, Sobic.003G151600, Sobic.007G001800, Sobic.005G212600, Sobic.004G032900, Sobic.005G102500, Sobic.006G280100, Sobic.002G194650, Sobic.001G207100, Sobic.010G041700, Sobic.004G208400, Sobic.002G126700, Sobic.007G121650, Sobic.006G143700, Sobic.002G162100, Sobic.005G028600, Sobic.003G109600, Sobic.002G415400, Sobic.001G186100, Sobic.002G043900, Sobic.005G160100, Sobic.001G089600, Sobic.002G107700, Sobic.009G024133, Sobic.007G120700,
Sobic.002G063800, Sobic.004G114100, Sobic.003G191700, Sobic.007G096800, Sobic.001G073600, Sobic.001G169950, Sobic.004G188300, Sobic.010G001500, Sobic.003G091001, Sobic.010G144500, Sobic.010G085200, Sobic.010G076500, Sobic.004G270750, Sobic.003G087000, Sobic.002G236800, Sobic.009G203600, Sobic.009G146100, Sobic.K044414, Sobic.001G477800, Sobic.004G080700, Sobic.005G075301, Sobic.006G088820, Sobic.004G077300, Sobic.001G495180, Sobic.009G206250,
Sobic.003G116900, Sobic.010G143633, Sobic.009G062400, Sobic.010G219800, Sobic.007G196700, Sobic.008G141833, Sobic.010G088000, Sobic.008G126100, Sobic.001G534900, Sobic.004G083000, Sobic.003G079775, Sobic.007G190800, Sobic.003G174850, Sobic.008G068601, Sobic.007G041900, Sobic.002G272100, Sobic.007G204200, Sobic.001G297400, Sobic.010G122800, Sobic.002G311700, Sobic.004G082900, Sobic.010G173400, Sobic.001G188500, Sobic.001G388600, Sobic.001G169000,
Sobic.004G201000, Sobic.003G099900, Sobic.009G225700, Sobic.007G116200, Sobic.005G038600, Sobic.003G113900, Sobic.002G299000, Sobic.008G051100, Sobic.004G310800, Sobic.005G028500, Sobic.003G161800, Sobic.005G224900, Sobic.008G167600, Sobic.010G039800, Sobic.002G303900, Sobic.004G349500, Sobic.007G000500, Sobic.003G077800, Sobic.008G134600, Sobic.007G060300, Sobic.002G092050, Sobic.006G122900, Sobic.007G215900, Sobic.003G287450, Sobic.009G122800,
Sobic.001G146500, Sobic.003G436750, Sobic.001G428600, Sobic.004G282500, Sobic.005G210200, Sobic.004G100600, Sobic.010G098100, Sobic.007G202480, Sobic.006G222650, Sobic.006G169950, Sobic.009G211800, Sobic.002G272000, Sobic.001G087800, Sobic.004G070600, Sobic.005G149400, Sobic.002G263600, Sobic.004G343100, Sobic.001G270301, Sobic.004G088900, Sobic.002G319400, Sobic.008G056350, Sobic.003G313300, Sobic.004G241850, Sobic.003G276500, Sobic.006G187800,
Sobic.010G043300, Sobic.008G118200, Sobic.004G138800, Sobic.003G078900, Sobic.003G329600, Sobic.002G142350, Sobic.004G136600, Sobic.008G045800, Sobic.006G257900, Sobic.008G146501, Sobic.001G057300, Sobic.005G107250, Sobic.001G451150, Sobic.003G031200, Sobic.006G239500, Sobic.004G348400, Sobic.002G171001, Sobic.008G079700, Sobic.010G220100, Sobic.008G149450, Sobic.003G303000, Sobic.001G062700, Sobic.003G213400, Sobic.001G005200, Sobic.009G088401,
Sobic.009G168700, Sobic.008G181050, Sobic.007G021700, Sobic.007G211000, Sobic.001G087850, Sobic.007G054700, Sobic.007G226100, Sobic.006G147101, Sobic.007G119700, Sobic.002G049800, Sobic.009G170600, Sobic.003G365200, Sobic.007G100100, Sobic.002G373800, Sobic.010G010700, Sobic.001G446000, Sobic.004G033500, Sobic.001G510200, Sobic.004G262500, Sobic.003G334900, Sobic.004G319600, Sobic.001G303200, Sobic.010G045700, Sobic.005G060100, Sobic.001G033100,
Sobic.001G243800, Sobic.002G331100, Sobic.007G065900, Sobic.001G390000, Sobic.006G078350, Sobic.010G145000, Sobic.009G205100, Sobic.003G271800, Sobic.001G114000, Sobic.001G469150, Sobic.004G239100, Sobic.003G347560, Sobic.003G441200, Sobic.003G202400, Sobic.002G252000, Sobic.004G218000, Sobic.001G086500, Sobic.006G155100, Sobic.001G147800, Sobic.003G258400, Sobic.002G306500, Sobic.005G229600, Sobic.004G035700, Sobic.003G367350, Sobic.008G131800,
Sobic.006G203600, Sobic.002G261400, Sobic.002G187100, Sobic.005G116100, Sobic.001G526800, Sobic.005G157200, Sobic.005G216833, Sobic.010G095500, Sobic.007G048800, Sobic.003G389150, Sobic.009G246950, Sobic.001G268000, Sobic.004G080600, Sobic.001G193200, Sobic.010G009700, Sobic.009G174000, Sobic.010G209700, Sobic.003G072700, Sobic.008G082300, Sobic.002G368901, Sobic.008G027000, Sobic.003G242700, Sobic.002G054600, Sobic.007G043100, Sobic.008G096150,
Sobic.004G255550, Sobic.002G164300, Sobic.007G138501, Sobic.001G340200, Sobic.001G440000, Sobic.003G445000, Sobic.001G041300, Sobic.003G133450, Sobic.003G106800, Sobic.009G037200, Sobic.004G060900, Sobic.002G170820, Sobic.003G415200, Sobic.006G152200, Sobic.009G173900, Sobic.001G544500, Sobic.007G092200, Sobic.003G185250, Sobic.002G162200, Sobic.003G073700, Sobic.009G232700, Sobic.006G210100, Sobic.002G017900, Sobic.004G213200, Sobic.006G138300,
Sobic.009G050800, Sobic.007G154400, Sobic.009G168400, Sobic.006G004400, Sobic.001G261412, Sobic.006G265000, Sobic.006G001700, Sobic.003G197400, Sobic.002G118500, Sobic.002G009300, Sobic.010G159200, Sobic.002G154400, Sobic.001G010100, Sobic.002G183400, Sobic.003G363900, Sobic.002G263900, Sobic.010G272800, Sobic.004G257600, Sobic.003G309050, Sobic.007G097800, Sobic.010G076100, Sobic.007G014700, Sobic.002G046100, Sobic.008G093000, Sobic.007G220000,
Sobic.005G068101, Sobic.001G093800, Sobic.007G225800, Sobic.001G478500, Sobic.005G102000, Sobic.006G133800, Sobic.004G022366, Sobic.009G249700, Sobic.005G179100, Sobic.009G126900, Sobic.009G011500, Sobic.001G088000, Sobic.002G375300, Sobic.006G032700, Sobic.004G349400, Sobic.001G253501, Sobic.002G347200, Sobic.007G191200, Sobic.006G092600, Sobic.003G221500, Sobic.010G105400, Sobic.001G453700, Sobic.004G135900, Sobic.010G028300, Sobic.003G041500,
Sobic.004G216001, Sobic.002G078400, Sobic.002G346600, Sobic.001G261597, Sobic.007G014800, Sobic.003G430600, Sobic.003G420700, Sobic.001G200200, Sobic.003G235601, Sobic.010G156700, Sobic.003G357900, Sobic.003G327800, Sobic.008G054700, Sobic.001G244800, Sobic.001G125500, Sobic.001G288400, Sobic.004G131040, Sobic.001G404600, Sobic.010G276700, Sobic.002G231900, Sobic.010G049500, Sobic.009G257000, Sobic.004G266900, Sobic.006G062400, Sobic.010G272900,
Sobic.003G269200, Sobic.004G173100, Sobic.004G117000, Sobic.002G142132, Sobic.009G237100, Sobic.006G069400, Sobic.001G266500, Sobic.002G112700, Sobic.009G151400, Sobic.010G141700, Sobic.005G172100, Sobic.002G098050, Sobic.004G104300, Sobic.003G107400, Sobic.010G138600, Sobic.002G187350, Sobic.005G135000, Sobic.010G002500, Sobic.001G130400, Sobic.003G031600, Sobic.001G454800, Sobic.003G187800, Sobic.003G223600, Sobic.007G042300, Sobic.006G193100,
Sobic.009G118600, Sobic.008G058900, Sobic.006G007600, Sobic.010G160600, Sobic.002G425600, Sobic.002G189350, Sobic.003G258000, Sobic.010G277200, Sobic.008G080700, Sobic.003G294900, Sobic.002G388000, Sobic.006G135701, Sobic.004G180600, Sobic.003G128575, Sobic.010G251100, Sobic.003G228400
